AMP biosynthesis via salvage pathway in Phytophthora palmivora

Class: Purine metabolism. Proteins placed by automatic annotation (unreviewed entries).

Sub-pathway: AMP from adenine
Step 1 of 1: adenine phosphoribosyltransferase (EC 2.4.2.7). Genes: PHPALM_36733 (A0A2P4WZ68)
  AMP + diphosphate = 5-phospho-alpha-D-ribose 1-diphosphate + adenine [RHEA:16609]
